MapMan bin: Chromatin organisation > chromatin remodeling complexes > SWR1 complex > PIE1 ATPase component
Species: Arabidopsis thaliana
Database: MapMan bin assignment (Mercator4 X4, Ensembl Plants 39)
Identifier: 12.4.4.5
Parent bin: Chromatin organisation > chromatin remodeling complexes > SWR1 complex

Genes assigned to this bin (1):
- PIE1 (SNF2 domain-containing protein / helicase domain-containing protein)
